Organism: Candidatus Mcinerneyibacterium aminivorans. Proteins placed by automatic annotation (unreviewed entries).

Sub-pathway: sulfite from sulfate
Step 2 of 3: adenylyl-sulfate kinase (EC 2.7.1.25). Genes: cysC (FXF47_07645, A0A5D0MHK7)
  adenosine 5'-phosphosulfate + ATP = 3'-phosphoadenylyl sulfate + ADP + H(+) [RHEA:24152]

Pathway: hydrogen sulfide biosynthesis (sulfur metabolism) in Candidatus Mcinerneyibacterium aminivorans.
